Protein homeostasis > protein quality control > ER Quality Control (ERQC) machinery > BiP chaperone system > nucleotide exchange factor (Sil1)
Acer truncatum, MapMan bin assignment (PLAZA 5.0)

Identifier: 19.1.1.2.6
Parent bin: Protein homeostasis > protein quality control > ER Quality Control (ERQC) machinery > BiP chaperone system

Genes assigned to this bin (1):
- Atru.chr12.1487
